Organism: Gossypium hirsutum
Source: MapMan bin assignment (PLAZA 5.0)

Genes assigned to this bin (4):
Gohir.A06G158400, Gohir.A09G121200, Gohir.D06G164300, Gohir.D09G117300

MapMan bin: Lipid metabolism > glycerolipid biosynthesis > phosphatidate > endoplasmic reticulum phosphatidate biosynthesis > NAD-dependent glycerol-3-phosphate dehydrogenase
Identifier: 5.2.1.2.1
Parent bin: Lipid metabolism > glycerolipid biosynthesis > phosphatidate > endoplasmic reticulum phosphatidate biosynthesis
